Organism: Selaginella moellendorffii
Source: MapMan bin assignment (PLAZA 5.0)

Genes assigned to this bin (1):
- SMO118G0011

MapMan bin: Vesicle trafficking > endocytic trafficking > ESCRT-mediated sorting > ESCRT-III complex > associated component VPS60
Identifier: 22.4.1.3.6
Parent bin: Vesicle trafficking > endocytic trafficking > ESCRT-mediated sorting > ESCRT-III complex
